Organism: Thellungiella parvula
Source: TparvulaCyc enzyme list, placed on PMN pathways by enzyme name (computationally predicted pathway/genome database)

Reaction steps:
1. S-(2E,6E)-farnesyl-L-cysteine + dioxygen + H2O => (2E,6E)-farnesal + L-cysteine + hydrogen peroxide (EC 1.8.3.6)
   no enzyme is linked to this step in the database
2. (2E,6E)-farnesal + NADPH + H+ => (2E,6E)-farnesol + NADP+ (EC 1.1.1.216)
   no enzyme is linked to this step in the database
3. CTP + (2E,6E)-farnesol => CDP + (2E,6E)-farnesyl phosphate + H+ (EC 2.7.1.216)
   enzyme: farnesol kinase, encoded by TP6G20250
4. (2E,6E)-farnesyl phosphate + CTP => (2E,6E)-farnesyl diphosphate + CDP (EC 2.7.4.32)
   no enzyme is linked to this step in the database

Genes (1): TP6G20250

This is the pathway farnesylcysteine salvage pathway

Identifier: PWY-6577
Synonyms: farnesylcysteine detoxification pathway; (E,E)-farnesyl diphosphate biosynthesis II; all trans-farnesyl diphosphate biosynthesis II; farnesylcysteine from farnesylated protein salvage pathway
Pathway class: All-Trans-Farnesyl-PP-Biosynthesis; Detoxification
Evidence in the reference record: computational

Summary (from the reference record of this pathway):
Protein prenylation is an important regulatory modification that can often affect the ability of proteins to interact with membranes or other proteins. Through a series of successive reactions, prenylated proteins typically end up with a C-terminal cysteine residue bearing a farnesylcysteine or geranylgeranylcysteine methyl ester. Therefore, during the process of prenylated protein degradation, S-(2E,6E)-farnesyl-L-cysteine or all-trans-geranylgeranylcysteine are typically released [PMID 17425716, 19969520]. The pathway depicted here shows a way that these isoprenylcysteine compounds can be recycled for further use in the cell while preventing the accumulation of potentially dangerous substances. For instance, free S-(2E,6E)-farnesyl-L-cysteine can cause problems for cells by acting as a competitive inhibitor of regulatory isoprenylcysteine methyltransferases (ICMTs) that modify prenylated proteins [PMID 19969520]. And, 2-trans,-6-trans-farnesol can be toxic at high levels [PMID 10938345]. Meanwhile, (2E,6E)-farnesyl diphosphate is an important compound used for protein prenylation, sterol biosynthesis, and sesquiterpene biosynthesis [PMID 10557276]. Although this pathway has been hypothesized to occur in Arabidopsis thaliana col and other important enzymatic activities associated with the pathway have been detected in Nicotiana tabacum and Ipomoea batatas, there is no direct evidence for all of the enzymes present in the pathway in any one species. It is also unclear what other species this pathway is likely to exist in. Given the widespread occurence of prenylated proteins and biosynthetic pathways that utilize (2E,6E)-farnesyl diphosphate in the plant kingdom, numerous plant species may use this pathway. However, there are alternative mechanisms for metabolizing S-(2E,6E)-farnesyl-L-cysteine and farnesylcysteine methyl esters that depend on the activity of flavin-dependent monooxygenases or cysteine Β-lyases shown to exist in pigs and rats [PMID 8199308, 2318851] which may also exist in some plants. Yeast also certainly generate farnesylated proteins [PMID 1917931], but the fate of S-(2E,6E)-farnesyl-L-cysteine and farnesylcysteine methyl esters in fungi is unknown. Currently, there is no evidence for the existence of this pathway in prokaryotes. Interestingly, blocks in early steps in this pathway can affect biological processes that depend on protein prenylation. For instance, abscisic acid (ABA)-mediated signaling in Arabidopsis thaliana col involves the targeted methylation of the farnesylcysteine residue on prenylated proteins via isoprenylcysteine methyltransferases (ICMTs). Normal ABA signaling is disrupted when mutants with lowered farnesylcysteine lyase activity have elevated levels of free S-(2E,6E)-farnesyl-L-cysteine that acts as a competitive inhibitor of ICMTs [PMID 17425716, 19969520].
